Polyketide sugar unit biosynthesis - Pseudomyxococcus hansupus
KEGG pathway mym00523
Organism: Pseudomyxococcus hansupus (Prokaryotes > Bacteria > Myxococcota > Pseudomyxococcus)
The steps and any description are KEGG's general ones. This genome's genes are matched to them by orthology.
Only part of this genome's gene assignments is listed here.
Class: Metabolism > Metabolism of terpenoids and polyketides

[dTDP-L-Rha biosynthesis, Glc-1P => dTDP-L-Rha (module M00793, complete in this genome)]
(1) D-Glucose 1-phosphate => dTDP-glucose. dTTP + D-Glucose 1-phosphate <=> Diphosphate + dTDP-glucose (R02328, EC 2.7.7.24). Catalysed by glucose-1-phosphate thymidylyltransferase: A176_002286.
(2) dTDP-glucose => dTDP-4-oxo-6-deoxy-D-glucose. dTDP-glucose <=> dTDP-4-oxo-6-deoxy-D-glucose + H2O (R06513, EC 4.2.1.46). Catalysed by dTDP-glucose 4,6-dehydratase: A176_002284, A176_003408.
(3) dTDP-4-oxo-6-deoxy-D-glucose <=> dTDP-4-dehydro-beta-L-rhamnose (R06514, EC 5.1.3.13). Catalysed by dTDP-4-dehydrorhamnose 3,5-epimerase: A176_002287.
(4) dTDP-4-dehydro-beta-L-rhamnose => dTDP-L-rhamnose. dTDP-L-rhamnose + NADP+ <=> dTDP-4-dehydro-beta-L-rhamnose + NADPH + H+ (R02777, EC 1.1.1.133). Catalysed by dTDP-4-dehydrorhamnose reductase: A176_002285.

[Modules complete in this genome]
  dTDP-L-Rha biosynthesis, Glc-1P => dTDP-L-Rha (M00793)
